Organism: Physcomitrium patens
Source: MapMan bin assignment (PLAZA 5.0)

Genes assigned to this bin (9):
- LOC112279467 (putative cytokinin riboside 5'-monophosphate phosphoribohydrolase LOGL10)
- LOC112284066 (putative cytokinin riboside 5'-monophosphate phosphoribohydrolase LOGL10)
- LOC112289702 (putative cytokinin riboside 5'-monophosphate phosphoribohydrolase LOGL10)
- LOC112280895 (cytokinin riboside 5'-monophosphate phosphoribohydrolase LOG4)
- LOC112290471 (putative cytokinin riboside 5'-monophosphate phosphoribohydrolase LOGL10)
- LOC112290276 (putative cytokinin riboside 5'-monophosphate phosphoribohydrolase LOGL10)
- LOC112277853 (putative cytokinin riboside 5'-monophosphate phosphoribohydrolase LOGL10)
- LOC112283336 (putative cytokinin riboside 5'-monophosphate phosphoribohydrolase LOGL10)
- LOC112278285 (putative cytokinin riboside 5'-monophosphate phosphoribohydrolase LOGL10)

MapMan bin: Phytohormone action > cytokinin > biosynthesis > cytokinin phosphoribohydrolase
Identifier: 11.4.1.2
Parent bin: Phytohormone action > cytokinin > biosynthesis
